Pathway: Phenylalanine, tyrosine and tryptophan biosynthesis - Capilliphycus salinus
KEGG pathway csau00400
Organism: Capilliphycus salinus (Prokaryotes > Bacteria > Cyanobacteriota > Capilliphycus)
The steps and any description are KEGG's general ones. This genome's genes are matched to them by orthology.
Only part of this genome's gene assignments is listed here.
Class: Metabolism > Amino acid metabolism

## Tryptophan biosynthesis, chorismate => tryptophan (module M00023, complete in this genome)
Step 1: Chorismate => Anthranilate. Chorismate + Ammonia <=> Anthranilate + Pyruvate + H2O (R00985, EC 4.1.3.27). Catalysed by anthranilate synthase component I: trpE (ACL6C3_11635); anthranilate synthase component II: ACL6C3_10955. Alternatively: Chorismate + L-Glutamine <=> Anthranilate + Pyruvate + L-Glutamate (R00986, EC 4.1.3.27). Catalysed by anthranilate synthase component I: trpE; anthranilate synthase component II: ACL6C3_10955.
Step 2: Anthranilate <=> N-(5-Phospho-D-ribosyl)anthranilate. Reaction R01073.
Step 3: N-(5-Phospho-D-ribosyl)anthranilate <=> 1-(2-Carboxyphenylamino)-1-deoxy-D-ribulose 5-phosphate. Reaction R03509.
Step 4: 1-(2-Carboxyphenylamino)-1-deoxy-D-ribulose 5-phosphate <=> Indoleglycerol phosphate. 1-(2-Carboxyphenylamino)-1-deoxy-D-ribulose 5-phosphate <=> Indoleglycerol phosphate + CO2 + H2O (R03508, EC 4.1.1.48). Catalysed by indole-3-glycerol phosphate synthase: trpC (ACL6C3_10585), trpC (ACL6C3_20700).
Step 5: Indoleglycerol phosphate <=> L-Tryptophan. L-Serine + Indoleglycerol phosphate <=> L-Tryptophan + D-Glyceraldehyde 3-phosphate + H2O (R02722, EC 4.2.1.20). Catalysed by tryptophan synthase alpha chain: trpA (ACL6C3_18500), trpA (ACL6C3_20695).

## Phenylalanine biosynthesis, chorismate => phenylpyruvate => phenylalanine (module M00024, partly present)
Step 1: Chorismate <=> Prephenate (R01715, EC 5.4.99.5). Catalysed by chorismate mutase: aroH (ACL6C3_01880).
Step 2: Prephenate => Phenylpyruvate. Prephenate <=> Phenylpyruvate + H2O + CO2 (R01373, EC 4.2.1.51). Catalysed by prephenate dehydratase: pheA (ACL6C3_30065).
Step 3: Phenylpyruvate <=> L-Phenylalanine. L-Phenylalanine + 2-Oxoglutarate <=> Phenylpyruvate + L-Glutamate (R00694, EC 2.6.1.1). Catalysed by aspartate aminotransferase: ACL6C3_26645.

## Further reactions
* 2-Dehydro-3-deoxy-D-arabino-heptonate 7-phosphate => 3-Dehydroquinate. 2-Dehydro-3-deoxy-D-arabino-heptonate 7-phosphate <=> 3-Dehydroquinate + Orthophosphate (R03083, EC 4.2.3.4). Catalysed by 3-dehydroquinate synthase: aroB (ACL6C3_25020).
* 3-Dehydroquinate <=> 3-Dehydroshikimate. 3-Dehydroquinate <=> 3-Dehydroshikimate + H2O (R03084, EC 4.2.1.10). Catalysed by 3-dehydroquinate dehydratase II: aroQ (ACL6C3_09610).
* Shikimate 3-phosphate <=> 5-O-(1-Carboxyvinyl)-3-phosphoshikimate. Phosphoenolpyruvate + Shikimate 3-phosphate <=> Orthophosphate + 5-O-(1-Carboxyvinyl)-3-phosphoshikimate (R03460, EC 2.5.1.19). Catalysed by 3-phosphoshikimate 1-carboxyvinyltransferase: aroA (ACL6C3_26885).
* 5-O-(1-Carboxyvinyl)-3-phosphoshikimate => Chorismate. 5-O-(1-Carboxyvinyl)-3-phosphoshikimate <=> Chorismate + Orthophosphate (R01714, EC 4.2.3.5). Catalysed by chorismate synthase: aroC (ACL6C3_06160).
* 3-(4-Hydroxyphenyl)pyruvate <=> L-Tyrosine. L-Tyrosine + 2-Oxoglutarate <=> 3-(4-Hydroxyphenyl)pyruvate + L-Glutamate (R00734, EC 2.6.1.1). Catalysed by aspartate aminotransferase: ACL6C3_26645.
* L-Arogenate => L-Tyrosine. L-Arogenate + NADP+ <=> L-Tyrosine + CO2 + NADPH + H+ (R00733, EC 1.3.1.78). Catalysed by arogenate dehydrogenase (NADP+): ACL6C3_11075.
* L-Arogenate => L-Phenylalanine. L-Arogenate <=> L-Phenylalanine + H2O + CO2 (R00691, EC 4.2.1.51). Catalysed by prephenate dehydratase: pheA.
* Indoleglycerol phosphate <=> Indole. Indoleglycerol phosphate <=> Indole + D-Glyceraldehyde 3-phosphate (R02340, EC 4.2.1.20). Catalysed by tryptophan synthase alpha chain: trpA.
* Indole => L-Tryptophan. L-Serine + Indole <=> L-Tryptophan + H2O (R00674, EC 4.2.1.20). Catalysed by tryptophan synthase alpha chain: trpA.

## Modules complete in this genome
* Tryptophan biosynthesis, chorismate => tryptophan (M00023)
